One subsystem of AGORA2 Clostridium stercorarium subsp leptospartum DSM 9219, a genome-scale metabolic model of Clostridium stercorarium subsp leptospartum DSM 9219, version 2.01: 145 reactions and 15 genes.

reaction | equation | compartment | EC | gene rule | PMID
14-methyl-hexa-decanoyl-ACP[acyl-carrier-protein] transferase | 14-methyl-hexa-decanoyl-ACP + CoA ⇌ acyl carrier protein + fa12coa,Anteiso-C17:0 CoA Anteisoheptadecanoyl-CoA | cytosol | 2.3.1.180 | CSTERLE_RS05425 | -
2-methylbutanoyl-CoA[acyl-carrier-protein] transferase | 2-methylbutanoyl-CoA(4-) + acyl carrier protein ⇌ 2-methylbutanoyl-ACP,2-methylbutyryl-ACP + CoA | cytosol | 2.3.1.180 | CSTERLE_RS05425 | -
12-methyl-tetra-decanoyl-ACP[acyl-carrier-protein] transferase | 12-methyl-tetra-decanoyl-ACP + CoA ⇌ acyl carrier protein + fa4coa,Anteiso-C15:0 CoA Anteisopentadecanoyl-CoA | cytosol | 2.3.1.180 | CSTERLE_RS05425 | -
2-methylpropionyl-CoA[acyl-carrier-protein] transferase | acyl carrier protein + isobutyryl-CoA(4-) ⇌ 2-methylpropionyl-ACP,isobutyryl-ACP + CoA | cytosol | 2.3.1.180 | CSTERLE_RS05425 | -
14-methyl-pentadecanoyl-ACP[acyl-carrier-protein] transferase | 14-methyl-pentadecanoyl-ACP + CoA ⇌ acyl carrier protein + fa6coa,Iso-C16:0 CoA Isohexadecanoyl-CoA | cytosol | 2.3.1.180 | CSTERLE_RS05425 | -
15-methyl-hexa-decanoyl-ACP[acyl-carrier-protein] transferase | 15-methyl-hexa-decanoyl-ACP + CoA ⇌ acyl carrier protein + fa11coa, Iso-C17:0 CoA Isoheptadecanoyl-CoA | cytosol | 2.3.1.180 | CSTERLE_RS05425 | -
13-methyl-tetra-decanoyl-ACP[acyl-carrier-protein] transferase | 13-methyl-tetra-decanoyl-ACP + CoA ⇌ acyl carrier protein + fa3coa,Iso-C15:0 CoA Isopentadecanoyl-CoA | cytosol | 2.3.1.180 | CSTERLE_RS05425 | -
12-methyl-tridecanoyl-ACP[acyl-carrier-protein] transferase | 12-methyl-tridecanoyl-ACP + CoA ⇌ acyl carrier protein + fa1coa,Iso-C14:0 CoA Isotetradecanoyl-CoA | cytosol | 2.3.1.180 | CSTERLE_RS05425 | -
3-methylbutanoyl-CoA[acyl-carrier-protein] transferase | acyl carrier protein + Isovaleryl-CoA ⇌ 3-methylbutanoyl-ACP,isovaleryl-ACP + CoA | cytosol | 2.3.1.180 | CSTERLE_RS05425 | -
hexadecanoyl-ACP[acyl-carrier-protein] transferase | CoA + Palmitoyl-ACP (n-C16:0ACP) ⇌ acyl carrier protein + Palmitoyl-CoA (n-C16:0CoA) | cytosol | 2.3.1.180 | CSTERLE_RS05425 | -
stearyl-ACP[acyl-carrier-protein] transferase | CoA + Octadecanoyl-ACP (n-C18:0ACP) ⇌ acyl carrier protein + Stearoyl-CoA (n-C18:0CoA) | cytosol | 2.3.1.180 | CSTERLE_RS05425 | -
tetradecanoyl-ACP[acyl-carrier-protein] transferase | CoA + Myristoyl-ACP (n-C14:0ACP) ⇌ acyl carrier protein + Tetradecanoyl-CoA (n-C14:0CoA) | cytosol | 2.3.1.180 | CSTERLE_RS05425 | -
myristoyl-1-acylglycerol-3-phosphate O-acyltransferase | 1-tetradecanoyl-sn-glycerol 3-phosphate + Tetradecanoyl-CoA (n-C14:0CoA) → CoA + 1,2-ditetradecanoyl-sn-glycerol 3-phosphate | cytosol | 2.3.1.51 | CSTERLE_RS07280 | -
CDP-diacylglycerol synthetase (n-C14:0) | CTP + H+ + 1,2-ditetradecanoyl-sn-glycerol 3-phosphate → CDP-1,2-ditetradecanoylglycerol + Diphosphate | cytosol | 2.7.7.41 | CSTERLE_RS06795 or CSTERLE_RS00375 | -
Phosphatidylglycerol synthase (n-C14:0) | CDP-1,2-ditetradecanoylglycerol + Glycerol 3-phosphate → CMP + H+ + Phosphatidylglycerophosphate (ditetradecanoyl, n-C14:0) | cytosol | 2.7.8.5 | CSTERLE_RS05405 or CSTERLE_RS07170 | -
stearoyl-1-acylglycerol-3-phosphate O-acyltransferase | 1-octadecanoyl-sn-glycerol 3-phosphate + Stearoyl-CoA (n-C18:0CoA) → CoA + 1,2-dioctadecanoyl-sn-glycerol 3-phosphate | cytosol | 2.3.1.51 | CSTERLE_RS07280 | -
CDP-diacylglycerol synthetase (n-C18:0) | CTP + H+ + 1,2-dioctadecanoyl-sn-glycerol 3-phosphate → CDP-1,2-dioctadecanoylglycerol + Diphosphate | cytosol | 2.7.7.41 | CSTERLE_RS06795 or CSTERLE_RS00375 | -
Phosphatidylglycerol synthase (n-C18:0) | CDP-1,2-dioctadecanoylglycerol + Glycerol 3-phosphate → CMP + H+ + Phosphatidylglycerophosphate (dioctadecanoyl, n-C18:0) | cytosol | 2.7.8.5 | CSTERLE_RS07170 or CSTERLE_RS05405 | -
phosphatidylglycerol phosphate phosphatase (n-C18:0) | H2O + Phosphatidylglycerophosphate (dioctadecanoyl, n-C18:0) → Phosphatidylglycerol (dioctadecanoyl, n-C18:0) + phosphate | cytosol | 3.1.3.27 | - | -
stearoyl-cardiolipin synthase | 2 Phosphatidylglycerol (dioctadecanoyl, n-C18:0) ⇌ cardiolipin (tetraoctadecanoyl, n-C18:0) + Glycerol | cytosol | 2.7.8.- | - | -
anteisoheptadecanoyl-cardiolipin synthase | 2 Phosphatidylglycerol (14-methyl-hexadecanoyl, anteiso-C17) ⇌ cardiolipin (14-methyl-hexadecanoyl, anteiso-C17) + Glycerol | cytosol | 2.7.8.- | - | -
isoheptadecanoyl-cardiolipin synthase | 2 Phosphatidylglycerol (15-methyl-hexadecanoyl, iso-C17) ⇌ cardiolipin (15-methyl-hexadecanoyl, iso-C17) + Glycerol | cytosol | 2.7.8.- | - | -
Glycerol Kinase | ATP + Glycerol → ADP + Glycerol 3-phosphate + H+ | cytosol | 2.7.1.30 | CSTERLE_RS04980 or CSTERLE_RS13560 | -
glycerol-3-phosphate acyltransferase (C12:0) | Dodecanoyl-ACP (n-C12:0ACP) + Glycerol 3-phosphate → 1-acyl-sn-glycerol 3-phosphate(2-) + acyl carrier protein | cytosol | 2.3.1.15 | (CSTERLE_RS08100 or CSTERLE_RS05415) and CSTERLE_RS10170 | -
1-tetradecanoyl-sn-glycerol 3-phosphate O-acyltransferase (n-C12:0) | 1-acyl-sn-glycerol 3-phosphate(2-) + Dodecanoyl-ACP (n-C12:0ACP) → acyl carrier protein + 1,2-didodecanoyl-sn-glycerol 3-phosphate | cytosol | 2.3.1.51 | CSTERLE_RS07280 | -
CDP-diacylglycerol synthetase (n-C12:0) | CTP + H+ + 1,2-didodecanoyl-sn-glycerol 3-phosphate → CDP-1,2-didodecanoylglycerol + Diphosphate | cytosol | 2.7.7.41 | CSTERLE_RS06795 or CSTERLE_RS00375 | -
Phosphatidylglycerol synthase (n-C12:0) | CDP-1,2-didodecanoylglycerol + Glycerol 3-phosphate → CMP + H+ + Phosphatidylglycerophosphate (didodecanoyl, n-C12:0) | cytosol | 2.7.8.5 | CSTERLE_RS05405 or CSTERLE_RS07170 | -
Lysophospholipase L1 (2-acylglycerophosphotidate, n-C12:0) | 1-acyl-sn-glycerol 3-phosphate(2-) + H2O → laurate + Glycerol 3-phosphate + H+ | cytosol | 3.1.1.5 | CSTERLE_RS03880 | -
glycerol-3-phosphate acyltransferase (C14:0) | Glycerol 3-phosphate + Myristoyl-ACP (n-C14:0ACP) → 1-tetradecanoyl-sn-glycerol 3-phosphate + acyl carrier protein | cytosol | 2.3.1.15 | CSTERLE_RS10170 and (CSTERLE_RS08100 or CSTERLE_RS05415) | -
1-tetradecanoyl-sn-glycerol 3-phosphate O-acyltransferase (n-C14:0) | 1-tetradecanoyl-sn-glycerol 3-phosphate + Myristoyl-ACP (n-C14:0ACP) → acyl carrier protein + 1,2-ditetradecanoyl-sn-glycerol 3-phosphate | cytosol | 2.3.1.51 | CSTERLE_RS07280 | -
Lysophospholipase L1 (2-acylglycerophosphotidate, n-C14:0) | 1-tetradecanoyl-sn-glycerol 3-phosphate + H2O → Glycerol 3-phosphate + H+ + tetradecanoate (n-C14:0) | cytosol | 3.1.1.5 | CSTERLE_RS03880 | -
glycerol-3-phosphate acyltransferase (C14:1) | Glycerol 3-phosphate + cis-tetradec-7-enoyl-[acyl-carrier protein] (n-C14:1) → 1-tetradec-7-enoyl-sn-glycerol 3-phosphate + acyl carrier protein | cytosol | 2.3.1.15 | (CSTERLE_RS08100 or CSTERLE_RS05415) and CSTERLE_RS10170 | -
1-tetradec-7-enoyl-sn-glycerol 3-phosphate O-acyltransferase (n-C14:1) | 1-tetradec-7-enoyl-sn-glycerol 3-phosphate + cis-tetradec-7-enoyl-[acyl-carrier protein] (n-C14:1) → acyl carrier protein + 1,2-ditetradec-7-enoyl-sn-glycerol 3-phosphate | cytosol | 2.3.1.51 | CSTERLE_RS07280 | -
CDP-diacylglycerol synthetase (n-C14:1) | CTP + H+ + 1,2-ditetradec-7-enoyl-sn-glycerol 3-phosphate → CDP-1,2-ditetradec-7-enoylglycerol + Diphosphate | cytosol | 2.7.7.41 | CSTERLE_RS06795 or CSTERLE_RS00375 | -
Phosphatidylglycerol synthase (n-C14:1) | CDP-1,2-ditetradec-7-enoylglycerol + Glycerol 3-phosphate → CMP + H+ + Phosphatidylglycerophosphate (ditetradec-7-enoyl, n-C14:1) | cytosol | 2.7.8.5 | CSTERLE_RS07170 or CSTERLE_RS05405 | -
Lysophospholipase L1 (2-acylglycerophosphotidate, n-C14:1) | 1-tetradec-7-enoyl-sn-glycerol 3-phosphate + H2O → Glycerol 3-phosphate + H+ + tetradecenoate (n-C14:1) | cytosol | 3.1.1.5 | CSTERLE_RS03880 | -
glycerol-3-phosphate acyltransferase (C16:0) | Glycerol 3-phosphate + Palmitoyl-ACP (n-C16:0ACP) → 1-hexadecanoyl-sn-glycerol 3-phosphate + acyl carrier protein | cytosol | 2.3.1.15 | CSTERLE_RS10170 and (CSTERLE_RS05415 or CSTERLE_RS08100) | -
palmitoyl-1-acylglycerol-3-phosphate O-acyltransferase | 1-hexadecanoyl-sn-glycerol 3-phosphate + Palmitoyl-CoA (n-C16:0CoA) → CoA + 1,2-dihexadecanoyl-sn-glycerol 3-phosphate | cytosol | 2.3.1.51 | CSTERLE_RS07280 | -
CDP-diacylglycerol synthetase (n-C16:0) | CTP + H+ + 1,2-dihexadecanoyl-sn-glycerol 3-phosphate → CDP-1,2-dihexadecanoylglycerol + Diphosphate | cytosol | 2.7.7.41 | CSTERLE_RS00375 or CSTERLE_RS06795 | -
Phosphatidylglycerol synthase (n-C16:0) | CDP-1,2-dihexadecanoylglycerol + Glycerol 3-phosphate → CMP + H+ + Phosphatidylglycerophosphate (dihexadecanoyl, n-C16:0) | cytosol | 2.7.8.5 | CSTERLE_RS07170 or CSTERLE_RS05405 | -
1-hexadecanoyl-sn-glycerol 3-phosphate O-acyltransferase (n-C16:0) | 1-hexadecanoyl-sn-glycerol 3-phosphate + Palmitoyl-ACP (n-C16:0ACP) → acyl carrier protein + 1,2-dihexadecanoyl-sn-glycerol 3-phosphate | cytosol | 2.3.1.51 | CSTERLE_RS07280 | -
Lysophospholipase L1 (2-acylglycerophosphotidate, n-C16:0) | 1-hexadecanoyl-sn-glycerol 3-phosphate + H2O → Glycerol 3-phosphate + H+ + Hexadecanoate (n-C16:0) | cytosol | 3.1.1.5 | CSTERLE_RS03880 | -
glycerol-3-phosphate acyltransferase (C16:1) | Glycerol 3-phosphate + cis-hexadec-9-enoyl-[acyl-carrier protein] (n-C16:1) → 1-hexadec-9-enoyl-sn-glycerol 3-phosphate + acyl carrier protein | cytosol | 2.3.1.15 | CSTERLE_RS10170 and (CSTERLE_RS05415 or CSTERLE_RS08100) | -
1-hexadec-7-enoyl-sn-glycerol 3-phosphate O-acyltransferase (n-C16:1) | 1-hexadec-9-enoyl-sn-glycerol 3-phosphate + cis-hexadec-9-enoyl-[acyl-carrier protein] (n-C16:1) → acyl carrier protein + 1,2-dihexadec-9-enoyl-sn-glycerol 3-phosphate | cytosol | 2.3.1.51 | CSTERLE_RS07280 | -
CDP-diacylglycerol synthetase (n-C16:1) | CTP + H+ + 1,2-dihexadec-9-enoyl-sn-glycerol 3-phosphate → CDP-1,2-dihexadec-9-enoylglycerol + Diphosphate | cytosol | 2.7.7.41 | CSTERLE_RS00375 or CSTERLE_RS06795 | -
Phosphatidylglycerol synthase (n-C16:1) | CDP-1,2-dihexadec-9-enoylglycerol + Glycerol 3-phosphate → CMP + H+ + Phosphatidylglycerophosphate (dihexadec-9-enoyl, n-C16:1) | cytosol | 2.7.8.5 | CSTERLE_RS07170 or CSTERLE_RS05405 | -
Lysophospholipase L1 (2-acylglycerophosphotidate, n-C16:1) | 1-hexadec-9-enoyl-sn-glycerol 3-phosphate + H2O → Glycerol 3-phosphate + H+ + Hexadecenoate (n-C16:1) | cytosol | 3.1.1.5 | CSTERLE_RS03880 | -
glycerol-3-phosphate acyltransferase (C18:0) | Glycerol 3-phosphate + Octadecanoyl-ACP (n-C18:0ACP) → 1-octadecanoyl-sn-glycerol 3-phosphate + acyl carrier protein | cytosol | 2.3.1.15 | CSTERLE_RS10170 and (CSTERLE_RS05415 or CSTERLE_RS08100) | -
1-octadecanoyl-sn-glycerol 3-phosphate O-acyltransferase (n-C18:0) | 1-octadecanoyl-sn-glycerol 3-phosphate + Octadecanoyl-ACP (n-C18:0ACP) → acyl carrier protein + 1,2-dioctadecanoyl-sn-glycerol 3-phosphate | cytosol | 2.3.1.51 | CSTERLE_RS07280 | -
Lysophospholipase L1 (2-acylglycerophosphotidate, n-C18:0) | 1-octadecanoyl-sn-glycerol 3-phosphate + H2O → Glycerol 3-phosphate + H+ + octadecanoate (n-C18:0) | cytosol | 3.1.1.5 | CSTERLE_RS03880 | -
glycerol-3-phosphate acyltransferase (C18:1) | Glycerol 3-phosphate + cis-octadec-11-enoyl-[acyl-carrier protein] (n-C18:1) → 1-octadec-11-enoyl-sn-glycerol 3-phosphate + acyl carrier protein | cytosol | 2.3.1.15 | CSTERLE_RS10170 and (CSTERLE_RS08100 or CSTERLE_RS05415) | -
1-octadec-7-enoyl-sn-glycerol 3-phosphate O-acyltransferase (n-C18:1) | 1-octadec-11-enoyl-sn-glycerol 3-phosphate + cis-octadec-11-enoyl-[acyl-carrier protein] (n-C18:1) → acyl carrier protein + 1,2-dioctadec-11-enoyl-sn-glycerol 3-phosphate | cytosol | 2.3.1.51 | CSTERLE_RS07280 | -
CDP-diacylglycerol synthetase (n-C18:1) | CTP + H+ + 1,2-dioctadec-11-enoyl-sn-glycerol 3-phosphate → CDP-1,2-dioctadec-11-enoylglycerol + Diphosphate | cytosol | 2.7.7.41 | CSTERLE_RS00375 or CSTERLE_RS06795 | -
Phosphatidylglycerol synthase (n-C18:1) | CDP-1,2-dioctadec-11-enoylglycerol + Glycerol 3-phosphate → CMP + H+ + Phosphatidylglycerophosphate (dioctadec-11-enoyl, n-C18:1) | cytosol | 2.7.8.5 | CSTERLE_RS07170 or CSTERLE_RS05405 | -
Lysophospholipase L1 (2-acylglycerophosphotidate, n-C18:1) | 1-octadec-11-enoyl-sn-glycerol 3-phosphate + H2O → Glycerol 3-phosphate + H+ + octadecenoate (n-C18:1) | cytosol | 3.1.1.5 | CSTERLE_RS03880 | -
anteisopentadecanoyl-glycerol-3-phosphate O-acyltransferase | fa4coa,Anteiso-C15:0 CoA Anteisopentadecanoyl-CoA + Glycerol 3-phosphate + H+ → 1-anteisopentadecanoyl-sn-glycerol 3-phosphate (12-methyl-tetradecanoyl, anteiso-C15) + CoA | cytosol | 2.3.1.15 | (CSTERLE_RS08100 or CSTERLE_RS05415) and CSTERLE_RS10170 | -
anteisopentadecanoyl-1-acylglycerol-3-phosphate O-acyltransferase | 1-anteisopentadecanoyl-sn-glycerol 3-phosphate (12-methyl-tetradecanoyl, anteiso-C15) + fa4coa,Anteiso-C15:0 CoA Anteisopentadecanoyl-CoA → CoA + H+ + 1,2-dianteisopentadecanoyl-sn-glycerol 3-phosphate (12-methyl-tetradecanoyl, anteiso-C15) | cytosol | 2.3.1.51 | CSTERLE_RS07280 | -
anteisopentadecanoyl-phosphatidate cytidylyltransferase | CTP + H+ + 1,2-dianteisopentadecanoyl-sn-glycerol 3-phosphate (12-methyl-tetradecanoyl, anteiso-C15) → CDP-1,2-dianteisopentadecanoylglycerol (12-methyl-tetradecanoyl, anteiso-C15) + Diphosphate | cytosol | 2.7.7.41 | CSTERLE_RS00375 or CSTERLE_RS06795 | -
anteisopentadecanoyl-CDPdiacylglycerolsn-glycerol-3-phosphate 3-phosphatidyltransferase | CDP-1,2-dianteisopentadecanoylglycerol (12-methyl-tetradecanoyl, anteiso-C15) + Glycerol 3-phosphate → CMP + H+ + Phosphatidylglycerophosphate (12-methyl-tetradecanoyl, anteiso-C15) | cytosol | 2.7.8.5 | CSTERLE_RS05405 or CSTERLE_RS07170 | -
anteisoheptadecanoyl-glycerol-3-phosphate O-acyltransferase | fa12coa,Anteiso-C17:0 CoA Anteisoheptadecanoyl-CoA + Glycerol 3-phosphate → 1-anteisoheptadecanoyl-sn-glycerol 3-phosphate (14-methyl-hexadecanoyl, anteiso-C17) + CoA | cytosol | 2.3.1.15 | (CSTERLE_RS08100 or CSTERLE_RS05415) and CSTERLE_RS10170 | -
anteisoheptadecanoyl-1-acylglycerol-3-phosphate O-acyltransferase | 1-anteisoheptadecanoyl-sn-glycerol 3-phosphate (14-methyl-hexadecanoyl, anteiso-C17) + fa12coa,Anteiso-C17:0 CoA Anteisoheptadecanoyl-CoA → CoA + 1,2-dianteisoheptadecanoyl-sn-glycerol 3-phosphate (14-methyl-hexadecanoyl, anteiso-C17) | cytosol | 2.3.1.51 | CSTERLE_RS07280 | -
anteisoheptadecanoyl-phosphatidate cytidylyltransferase | CTP + H+ + 1,2-dianteisoheptadecanoyl-sn-glycerol 3-phosphate (14-methyl-hexadecanoyl, anteiso-C17) → CDP-1,2-dianteisoheptadecanoylglycerol (14-methyl-hexadecanoyl, anteiso-C17) + Diphosphate | cytosol | 2.7.7.41 | CSTERLE_RS00375 or CSTERLE_RS06795 | -
anteisoheptadecanoyl-CDPdiacylglycerolsn-glycerol-3-phosphate 3-phosphatidyltransferase | CDP-1,2-dianteisoheptadecanoylglycerol (14-methyl-hexadecanoyl, anteiso-C17) + Glycerol 3-phosphate → CMP + H+ + Phosphatidylglycerophosphate (14-methyl-hexadecanoyl, anteiso-C17) | cytosol | 2.7.8.5 | CSTERLE_RS07170 or CSTERLE_RS05405 | -
anteisoheptadecanoyl-Phosphatidylglycerophosphate phosphohydrolase | H2O + Phosphatidylglycerophosphate (14-methyl-hexadecanoyl, anteiso-C17) → Phosphatidylglycerol (14-methyl-hexadecanoyl, anteiso-C17) + phosphate | cytosol | 3.1.3.27 | - | -
anteisoheptadecanoyl-CDPdiacylglycerol-serine O-phosphatidyltransferase | CDP-1,2-dianteisoheptadecanoylglycerol (14-methyl-hexadecanoyl, anteiso-C17) + L-serine → CMP + H+ + Phosphatidylserine (14-methyl-hexadecanoyl, anteiso-C17) | cytosol | 2.7.8.8 | - | -
anteisoheptadecanoyl-phosphatidylserine decarboxylase | H+ + Phosphatidylserine (14-methyl-hexadecanoyl, anteiso-C17) → CO2 + Phosphatidylethanolamine (14-methyl-hexadecanoyl, anteiso-C17) | cytosol | 4.1.1.65 | - | -
anteisoheptadecanoyl-phosphatidic acid phosphatase | H2O + 1,2-dianteisoheptadecanoyl-sn-glycerol 3-phosphate (14-methyl-hexadecanoyl, anteiso-C17) → 1,2-Dianteisoheptadecanoyl-sn-glycerol + phosphate | cytosol | 3.1.3.4 | - | -
anteisoheptadecanoyl-UDP-glucosyltransferase (monoglucosyl) | 1,2-Dianteisoheptadecanoyl-sn-glycerol + UDPglucose ⇌ H+ + Monoglucosyl-1,2 dianteisoheptadecanoylglycerol + UDP | cytosol | - | - | -
anteisoheptadecanoyl-UDP-glucosyltransferase (diglucosyl) | Monoglucosyl-1,2 dianteisoheptadecanoylglycerol + UDPglucose ⇌ Diglucosyl-1,2 dianteisoheptadecanoylglycerol + H+ + UDP | cytosol | - | - | -
anteisoheptadecanoyl-Diacylglycerol kinase | 1,2-Dianteisoheptadecanoyl-sn-glycerol + ATP → ADP + H+ + 1,2-dianteisoheptadecanoyl-sn-glycerol 3-phosphate (14-methyl-hexadecanoyl, anteiso-C17) | cytosol | 2.7.1.107 | CSTERLE_RS02525 | -
isotetradecanoyl-glycerol-3-phosphate O-acyltransferase | Glycerol 3-phosphate + H+ + fa1coa,Iso-C14:0 CoA Isotetradecanoyl-CoA → 1-isotetradecanoyl-sn-glycerol 3-phosphate (12-methyl-tridecanoyl, iso-C14) + CoA | cytosol | 2.3.1.15 | (CSTERLE_RS08100 or CSTERLE_RS05415) and CSTERLE_RS10170 | -
isotetradecanoyl-1-acylglycerol-3-phosphate O-acyltransferase | 1-isotetradecanoyl-sn-glycerol 3-phosphate (12-methyl-tridecanoyl, iso-C14) + fa1coa,Iso-C14:0 CoA Isotetradecanoyl-CoA → CoA + H+ + 1,2-diisotetradecanoyl-sn-glycerol 3-phosphate (12-methyl-tridecanoyl, iso-C14) | cytosol | 2.3.1.51 | CSTERLE_RS07280 | -
isotetradecanoyl-phosphatidate cytidylyltransferase | CTP + H+ + 1,2-diisotetradecanoyl-sn-glycerol 3-phosphate (12-methyl-tridecanoyl, iso-C14) → CDP-1,2-diisotetradecanoylglycerol (12-methyl-tridecanoyl, iso-C14) + Diphosphate | cytosol | 2.7.7.41 | CSTERLE_RS00375 or CSTERLE_RS06795 | -
isotetradecanoyl-CDPdiacylglycerolsn-glycerol-3-phosphate 3-phosphatidyltransferase | CDP-1,2-diisotetradecanoylglycerol (12-methyl-tridecanoyl, iso-C14) + Glycerol 3-phosphate → CMP + H+ + Phosphatidylglycerophosphate (12-methyltridecanoyl, iso-C14) | cytosol | 2.7.8.5 | CSTERLE_RS07170 or CSTERLE_RS05405 | -
isopentadecanoyl-glycerol-3-phosphate O-acyltransferase | Glycerol 3-phosphate + H+ + fa3coa,Iso-C15:0 CoA Isopentadecanoyl-CoA → 1-isopentadecanoyl-sn-glycerol 3-phosphate (13-methyl-tetradecanoyl, iso-C15) + CoA | cytosol | 2.3.1.15 | (CSTERLE_RS05415 or CSTERLE_RS08100) and CSTERLE_RS10170 | -
isopentadecanoyl-1-acylglycerol-3-phosphate O-acyltransferase | 1-isopentadecanoyl-sn-glycerol 3-phosphate (13-methyl-tetradecanoyl, iso-C15) + fa3coa,Iso-C15:0 CoA Isopentadecanoyl-CoA → CoA + H+ + 1,2-diisopentadecanoyl-sn-glycerol 3-phosphate (13-methyl-tetradecanoyl, iso-C15) | cytosol | 2.3.1.51 | CSTERLE_RS07280 | -
isopentadecanoyl-phosphatidate cytidylyltransferase | CTP + H+ + 1,2-diisopentadecanoyl-sn-glycerol 3-phosphate (13-methyl-tetradecanoyl, iso-C15) → CDP-1,2-diisopentadecanoylglycerol (13-methyl-tetradecanoyl, iso-C15) + Diphosphate | cytosol | 2.7.7.41 | CSTERLE_RS06795 or CSTERLE_RS00375 | -
isopentadecanoyl-CDPdiacylglycerolsn-glycerol-3-phosphate 3-phosphatidyltransferase | CDP-1,2-diisopentadecanoylglycerol (13-methyl-tetradecanoyl, iso-C15) + Glycerol 3-phosphate → CMP + H+ + Phosphatidylglycerophosphate (13-methyltetradecanoyl, iso-C15) | cytosol | 2.7.8.5 | CSTERLE_RS05405 or CSTERLE_RS07170 | -
isohexadecanoyl-glycerol-3-phosphate O-acyltransferase | Glycerol 3-phosphate + H+ + fa6coa,Iso-C16:0 CoA Isohexadecanoyl-CoA → 1-isohexadecanoyl-sn-glycerol 3-phosphate (14-methyl-pentadecanoyl, iso-C16) + CoA | cytosol | 2.3.1.15 | CSTERLE_RS10170 and (CSTERLE_RS08100 or CSTERLE_RS05415) | -
isohexadecanoyl-1-acylglycerol-3-phosphate O-acyltransferase | 1-isohexadecanoyl-sn-glycerol 3-phosphate (14-methyl-pentadecanoyl, iso-C16) + fa6coa,Iso-C16:0 CoA Isohexadecanoyl-CoA → CoA + H+ + 1,2-diisohexadecanoyl-sn-glycerol 3-phosphate (14-methyl-pentadecanoyl, iso-C16) | cytosol | 2.3.1.51 | CSTERLE_RS07280 | -
isohexadecanoyl-phosphatidate cytidylyltransferase | CTP + H+ + 1,2-diisohexadecanoyl-sn-glycerol 3-phosphate (14-methyl-pentadecanoyl, iso-C16) → CDP-1,2-diisohexadecanoylglycerol (14-methyl-pentadecanoyl, iso-C16) + Diphosphate | cytosol | 2.7.7.41 | CSTERLE_RS06795 or CSTERLE_RS00375 | -
isohexadecanoyl-CDPdiacylglycerolsn-glycerol-3-phosphate 3-phosphatidyltransferase | CDP-1,2-diisohexadecanoylglycerol (14-methyl-pentadecanoyl, iso-C16) + Glycerol 3-phosphate → CMP + H+ + Phosphatidylglycerophosphate (14-methylpentadecanoyl, iso-C16) | cytosol | 2.7.8.5 | CSTERLE_RS07170 or CSTERLE_RS05405 | -
isoheptadecanoyl-glycerol-3-phosphate O-acyltransferase | Glycerol 3-phosphate + fa11coa, Iso-C17:0 CoA Isoheptadecanoyl-CoA → 1-isoheptadecanoyl-sn-glycerol 3-phosphate (15-methyl-hexadecanoyl, iso-C17) + CoA | cytosol | 2.3.1.15 | (CSTERLE_RS05415 or CSTERLE_RS08100) and CSTERLE_RS10170 | -
isoheptadecanoyl-1-acylglycerol-3-phosphate O-acyltransferase | 1-isoheptadecanoyl-sn-glycerol 3-phosphate (15-methyl-hexadecanoyl, iso-C17) + fa11coa, Iso-C17:0 CoA Isoheptadecanoyl-CoA → CoA + 1,2-diisoheptadecanoyl-sn-glycerol 3-phosphate (15-methyl-hexadecanoyl, iso-C17) | cytosol | 2.3.1.51 | CSTERLE_RS07280 | -
isoheptadecanoyl-phosphatidate cytidylyltransferase | CTP + H+ + 1,2-diisoheptadecanoyl-sn-glycerol 3-phosphate (15-methyl-hexadecanoyl, iso-C17) → CDP-1,2-diisoheptadecanoylglycerol (15-methyl-hexadecanoyl, iso-C17) + Diphosphate | cytosol | 2.7.7.41 | CSTERLE_RS00375 or CSTERLE_RS06795 | -
isoheptadecanoyl-CDPdiacylglycerolsn-glycerol-3-phosphate 3-phosphatidyltransferase | CDP-1,2-diisoheptadecanoylglycerol (15-methyl-hexadecanoyl, iso-C17) + Glycerol 3-phosphate → CMP + H+ + Phosphatidylglycerophosphate (15-methyl-hexadecanoyl, iso-C17) | cytosol | 2.7.8.5 | CSTERLE_RS05405 or CSTERLE_RS07170 | -
isoheptadecanoyl-Phosphatidylglycerophosphate phosphohydrolase | H2O + Phosphatidylglycerophosphate (15-methyl-hexadecanoyl, iso-C17) → Phosphatidylglycerol (15-methyl-hexadecanoyl, iso-C17) + phosphate | cytosol | 3.1.3.27 | - | -
isoheptadecanoyl-CDPdiacylglycerol-serine O-phosphatidyltransferase | CDP-1,2-diisoheptadecanoylglycerol (15-methyl-hexadecanoyl, iso-C17) + L-serine → CMP + H+ + Phosphatidylserine (15-methyl-hexadecanoyl, iso-C17) | cytosol | 2.7.8.8 | - | -
isoheptadecanoyl-phosphatidylserine decarboxylase | H+ + Phosphatidylserine (15-methyl-hexadecanoyl, iso-C17) → CO2 + Phosphatidylethanolamine (15-methyl-hexadecanoyl, iso-C17) | cytosol | 4.1.1.65 | - | -
isoheptadecanoyl-phosphatidic acid phosphatase | H2O + 1,2-diisoheptadecanoyl-sn-glycerol 3-phosphate (15-methyl-hexadecanoyl, iso-C17) → 1,2-Diisoheptadecanoyl-sn-glycerol + phosphate | cytosol | 3.1.3.4 | - | -
isoheptadecanoyl-Diacylglycerol kinase | 1,2-Diisoheptadecanoyl-sn-glycerol + ATP → ADP + H+ + 1,2-diisoheptadecanoyl-sn-glycerol 3-phosphate (15-methyl-hexadecanoyl, iso-C17) | cytosol | 2.7.1.107 | CSTERLE_RS02525 | -
glycerol-3-phosphate cytidylyltransferase | CTP + Glycerol 3-phosphate + H+ → CDPglycerol + Diphosphate | cytosol | 2.7.7.39 | - | -
Phospholipase A2 (phosphatidylglycerol, n-C18:0) | H2O + Phosphatidylglycerol (dioctadecanoyl, n-C18:0) → 1-Acyl-sn-glycero-3-phosphoglycerol (n-C18:0) + H+ + octadecanoate (n-C18:0) | cytosol | 3.1.1.4 | - | -
Lysophospholipase L1 (2-acylglycerophosphoglycerol, n-C18:0) | 1-Acyl-sn-glycero-3-phosphoglycerol (n-C18:0) + H2O → Glycerophosphoglycerol + H+ + octadecanoate (n-C18:0) | cytosol | 3.1.1.5 | CSTERLE_RS03880 | -
Glycerophosphodiester phosphodiesterase (Glycerophosphoglycerol) | Glycerophosphoglycerol + H2O → Glycerol 3-phosphate + Glycerol + H+ | cytosol | 3.1.4.46 | CSTERLE_RS07875 | -
Phosphatidylserine syntase (n-C18:0) | CDP-1,2-dioctadecanoylglycerol + L-serine → CMP + H+ + phosphatidylserine (dioctadecanoyl, n-C18:0) | cytosol | 2.7.8.8 | - | -
Phosphatidylserine decarboxylase (n-C18:0) | H+ + phosphatidylserine (dioctadecanoyl, n-C18:0) → CO2 + phosphatidylethanolamine (dioctadecanoyl, n-C18:0) | cytosol | 4.1.1.65 | - | -
Alkaline Phosphatase | Dihydroxyacetone phosphate + H2O → glycerone + phosphate | cytosol | 3.1.3.1 | CSTERLE_RS10015 | -
diacylglycerol kinase (n-C12:0) | 1,2-Diacyl-sn-glycerol (didodecanoyl, n-C12:0) + ATP → ADP + H+ + 1,2-didodecanoyl-sn-glycerol 3-phosphate | cytosol | 2.7.1.107 | CSTERLE_RS02525 | -
diacylglycerol kinase (n-C14:0) | 1,2-Diacyl-sn-glycerol (ditetradecanoyl, n-C14:0) + ATP → ADP + H+ + 1,2-ditetradecanoyl-sn-glycerol 3-phosphate | cytosol | 2.7.1.107 | CSTERLE_RS02525 | -
diacylglycerol kinase (n-C14:1) | 1,2-Diacyl-sn-glycerol (ditetradec-7-enoyl, n-C14:1) + ATP → ADP + H+ + 1,2-ditetradec-7-enoyl-sn-glycerol 3-phosphate | cytosol | 2.7.1.107 | CSTERLE_RS02525 | -
diacylglycerol kinase (n-C16:0) | 1,2-Diacyl-sn-glycerol (dihexadecanoyl, n-C16:0) + ATP → ADP + H+ + 1,2-dihexadecanoyl-sn-glycerol 3-phosphate | cytosol | 2.7.1.107 | CSTERLE_RS02525 | -
diacylglycerol kinase (n-C16:1) | 1,2-Diacyl-sn-glycerol (dihexadec-9-enoyl, n-C16:1) + ATP → ADP + H+ + 1,2-dihexadec-9-enoyl-sn-glycerol 3-phosphate | cytosol | 2.7.1.107 | CSTERLE_RS02525 | -
diacylglycerol kinase (n-C18:0) | 1,2-Diacyl-sn-glycerol (dioctadecanoyl, n-C18:0) + ATP → ADP + H+ + 1,2-dioctadecanoyl-sn-glycerol 3-phosphate | cytosol | 2.7.1.107 | CSTERLE_RS02525 | -
diacylglycerol kinase (n-C18:1) | 1,2-Diacyl-sn-glycerol (dioctadec-11-enoyl, n-C18:1) + ATP → ADP + H+ + 1,2-dioctadec-11-enoyl-sn-glycerol 3-phosphate | cytosol | 2.7.1.107 | CSTERLE_RS02525 | -
Glycerophosphodiester Phosphodiesterase (Glycerophosphocholine) | sn-Glycero-3-phosphocholine + H2O → Choline + Glycerol 3-phosphate + H+ | cytosol | 3.1.4.2, 3.1.4.46 | CSTERLE_RS07875 | -
anteisopentadecanoyl-Diacylglycerol kinase | 1,2-Dianteisopentadecanoyl-sn-glycerol + ATP → ADP + H+ + 1,2-dianteisopentadecanoyl-sn-glycerol 3-phosphate (12-methyl-tetradecanoyl, anteiso-C15) | cytosol | 2.7.1.107 | CSTERLE_RS02525 | -
isohexadecanoyl-Diacylglycerol kinase | 1,2-Diisohexadecanoyl-sn-glycerol + ATP → ADP + H+ + 1,2-diisohexadecanoyl-sn-glycerol 3-phosphate (14-methyl-pentadecanoyl, iso-C16) | cytosol | 2.7.1.107 | CSTERLE_RS02525 | -
isopentadecanoyl-Diacylglycerol kinase | 1,2-Diisopentadecanoyl-sn-glycerol + ATP → ADP + H+ + 1,2-diisopentadecanoyl-sn-glycerol 3-phosphate (13-methyl-tetradecanoyl, iso-C15) | cytosol | 2.7.1.107 | CSTERLE_RS02525 | -
isotetradecanoyl-Diacylglycerol kinase | 1,2-Diisotetradecanoyl-sn-glycerol + ATP → ADP + H+ + 1,2-diisotetradecanoyl-sn-glycerol 3-phosphate (12-methyl-tridecanoyl, iso-C14) | cytosol | 2.7.1.107 | CSTERLE_RS02525 | -
Lysophospholipase L1 (2-acylglycerophosphoethanolamine, n-C12:0) | 1-Acyl-sn-glycero-3-phosphoethanolamine (n-C12:0) + H2O → laurate + sn-Glycero-3-phosphoethanolamine + H+ | cytosol | 3.1.1.5 | CSTERLE_RS03880 | -
Glycerophosphodiester phosphodiesterase (Glycerophosphoethanolamine) | sn-Glycero-3-phosphoethanolamine + H2O → Ethanolamine + Glycerol 3-phosphate + H+ | cytosol | 3.1.4.46 | CSTERLE_RS07875 | -
Lysophospholipase L1 (2-acylglycerophosphoethanolamine, n-C14:0) | 1-Acyl-sn-glycero-3-phosphoethanolamine (n-C14:0) + H2O → sn-Glycero-3-phosphoethanolamine + H+ + tetradecanoate (n-C14:0) | cytosol | 3.1.1.5 | CSTERLE_RS03880 | -
Lysophospholipase L1 (2-acylglycerophosphoethanolamine, n-C14:1) | 1-Acyl-sn-glycero-3-phosphoethanolamine (n-C14:1) + H2O → sn-Glycero-3-phosphoethanolamine + H+ + tetradecenoate (n-C14:1) | cytosol | 3.1.1.5 | CSTERLE_RS03880 | -
Lysophospholipase L1 (2-acylglycerophosphoethanolamine, n-C16:0) | 1-Acyl-sn-glycero-3-phosphoethanolamine (n-C16:0) + H2O → sn-Glycero-3-phosphoethanolamine + H+ + Hexadecanoate (n-C16:0) | cytosol | 3.1.1.5 | CSTERLE_RS03880 | -
Lysophospholipase L1 (2-acylglycerophosphoethanolamine, n-C16:1) | 1-Acyl-sn-glycero-3-phosphoethanolamine (n-C16:1) + H2O → sn-Glycero-3-phosphoethanolamine + H+ + Hexadecenoate (n-C16:1) | cytosol | 3.1.1.5 | CSTERLE_RS03880 | -
Lysophospholipase L1 (2-acylglycerophosphoethanolamine, n-C18:0) | 1-Acyl-sn-glycero-3-phosphoethanolamine (n-C18:0) + H2O → sn-Glycero-3-phosphoethanolamine + H+ + octadecanoate (n-C18:0) | cytosol | 3.1.1.5 | CSTERLE_RS03880 | -
Lysophospholipase L1 (2-acylglycerophosphoethanolamine, n-C18:1) | 1-Acyl-sn-glycero-3-phosphoethanolamine (n-C18:1) + H2O → sn-Glycero-3-phosphoethanolamine + H+ + octadecenoate (n-C18:1) | cytosol | 3.1.1.5 | CSTERLE_RS03880 | -
Lysophospholipase L1 (2-acylglycerophosphoglycerol, n-C12:0) | 1-Acyl-sn-glycero-3-phosphoglycerol (n-C12:0) + H2O → laurate + Glycerophosphoglycerol + H+ | cytosol | 3.1.1.5 | CSTERLE_RS03880 | -
Lysophospholipase L1 (2-acylglycerophosphoglycerol, n-C14:0) | 1-Acyl-sn-glycero-3-phosphoglycerol (n-C14:0) + H2O → Glycerophosphoglycerol + H+ + tetradecanoate (n-C14:0) | cytosol | 3.1.1.5 | CSTERLE_RS03880 | -
Lysophospholipase L1 (2-acylglycerophosphoglycerol, n-C14:1) | 1-Acyl-sn-glycero-3-phosphoglycerol (n-C14:1) + H2O → Glycerophosphoglycerol + H+ + tetradecenoate (n-C14:1) | cytosol | 3.1.1.5 | CSTERLE_RS03880 | -
Lysophospholipase L1 (2-acylglycerophosphoglycerol, n-C16:0) | 1-Acyl-sn-glycero-3-phosphoglycerol (n-C16:0) + H2O → Glycerophosphoglycerol + H+ + Hexadecanoate (n-C16:0) | cytosol | 3.1.1.5 | CSTERLE_RS03880 | -
Lysophospholipase L1 (2-acylglycerophosphoglycerol, n-C16:1) | 1-Acyl-sn-glycero-3-phosphoglycerol (n-C16:1) + H2O → Glycerophosphoglycerol + H+ + Hexadecenoate (n-C16:1) | cytosol | 3.1.1.5 | CSTERLE_RS03880 | -
Lysophospholipase L1 (2-acylglycerophosphoglycerol, n-C18:1) | 1-Acyl-sn-glycero-3-phosphoglycerol (n-C18:1) + H2O → Glycerophosphoglycerol + H+ + octadecenoate (n-C18:1) | cytosol | 3.1.1.5 | CSTERLE_RS03880 | -
Lysophospholipase L2 (2-acylglycerophosphotidate, n-C12:0) | 2-dodecanoyl-sn-glycerol 3-phosphate + H2O → laurate + Glycerol 3-phosphate + 2 H+ | cytosol | 3.1.1.5 | CSTERLE_RS03880 | -
Lysophospholipase L2 (2-acylglycerophosphotidate, n-C14:0) | 2-tetradecanoyl-sn-glycerol 3-phosphate + H2O → Glycerol 3-phosphate + 2 H+ + tetradecanoate (n-C14:0) | cytosol | 3.1.1.5 | CSTERLE_RS03880 | -
Lysophospholipase L2 (2-acylglycerophosphotidate, n-C14:1) | 2-tetradec-7-enoyl-sn-glycerol 3-phosphate + H2O → Glycerol 3-phosphate + 2 H+ + tetradecenoate (n-C14:1) | cytosol | 3.1.1.5 | CSTERLE_RS03880 | -
Lysophospholipase L2 (2-acylglycerophosphotidate, n-C16:0) | 2-hexadecanoyl-sn-glycerol 3-phosphate + H2O → Glycerol 3-phosphate + 2 H+ + Hexadecanoate (n-C16:0) | cytosol | 3.1.1.5 | CSTERLE_RS03880 | -
Lysophospholipase L2 (2-acylglycerophosphotidate, n-C16:1) | 2-hexadec-9-enoyl-sn-glycerol 3-phosphate + H2O → Glycerol 3-phosphate + 2 H+ + Hexadecenoate (n-C16:1) | cytosol | 3.1.1.5 | CSTERLE_RS03880 | -
Lysophospholipase L2 (2-acylglycerophosphotidate, n-C18:0) | 2-octadecanoyl-sn-glycerol 3-phosphate + H2O → Glycerol 3-phosphate + 2 H+ + octadecanoate (n-C18:0) | cytosol | 3.1.1.5 | CSTERLE_RS03880 | -
Lysophospholipase L2 (2-acylglycerophosphotidate, n-C18:1) | 2-octadec-11-enoyl-sn-glycerol 3-phosphate + H2O → Glycerol 3-phosphate + 2 H+ + octadecenoate (n-C18:1) | cytosol | 3.1.1.5 | CSTERLE_RS03880 | -
Lysophospholipase L2 (2-acylglycerophosphoethanolamine, n-C12:0) | 2-Acyl-sn-glycero-3-phosphoethanolamine (n-C12:0) + H2O → laurate + sn-Glycero-3-phosphoethanolamine + H+ | cytosol | 3.1.1.5 | CSTERLE_RS03880 | -
Lysophospholipase L2 (2-acylglycerophosphoethanolamine, n-C14:0) | 2-Acyl-sn-glycero-3-phosphoethanolamine (n-C14:0) + H2O → sn-Glycero-3-phosphoethanolamine + H+ + tetradecanoate (n-C14:0) | cytosol | 3.1.1.5 | CSTERLE_RS03880 | -
Lysophospholipase L2 (2-acylglycerophosphoethanolamine, n-C14:1) | 2-Acyl-sn-glycero-3-phosphoethanolamine (n-C14:1) + H2O → sn-Glycero-3-phosphoethanolamine + H+ + tetradecenoate (n-C14:1) | cytosol | 3.1.1.5 | CSTERLE_RS03880 | -
Lysophospholipase L2 (2-acylglycerophosphoethanolamine, n-C16:0) | 2-Acyl-sn-glycero-3-phosphoethanolamine (n-C16:0) + H2O → sn-Glycero-3-phosphoethanolamine + H+ + Hexadecanoate (n-C16:0) | cytosol | 3.1.1.5 | CSTERLE_RS03880 | -
Lysophospholipase L2 (2-acylglycerophosphoethanolamine, n-C16:1) | 2-Acyl-sn-glycero-3-phosphoethanolamine (n-C16:1) + H2O → sn-Glycero-3-phosphoethanolamine + H+ + Hexadecenoate (n-C16:1) | cytosol | 3.1.1.5 | CSTERLE_RS03880 | -
Lysophospholipase L2 (2-acylglycerophosphoethanolamine, n-C18:0) | 2-Acyl-sn-glycero-3-phosphoethanolamine (n-C18:0) + H2O → sn-Glycero-3-phosphoethanolamine + H+ + octadecanoate (n-C18:0) | cytosol | 3.1.1.5 | CSTERLE_RS03880 | -
Lysophospholipase L2 (2-acylglycerophosphoethanolamine, n-C18:1) | 2-Acyl-sn-glycero-3-phosphoethanolamine (n-C18:1) + H2O → sn-Glycero-3-phosphoethanolamine + H+ + octadecenoate (n-C18:1) | cytosol | 3.1.1.5 | CSTERLE_RS03880 | -
Lysophospholipase L2 (2-acylglycerophosphoglycerol, n-C12:0) | 2-Acyl-sn-glycero-3-phosphoglycerol (n-C12:0) + H2O → laurate + Glycerophosphoglycerol + H+ | cytosol | 3.1.1.5 | CSTERLE_RS03880 | -
Lysophospholipase L2 (2-acylglycerophosphoglycerol, n-C14:0) | 2-Acyl-sn-glycero-3-phosphoglycerol (n-C14:0) + H2O → Glycerophosphoglycerol + H+ + tetradecanoate (n-C14:0) | cytosol | 3.1.1.5 | CSTERLE_RS03880 | -
Lysophospholipase L2 (2-acylglycerophosphoglycerol, n-C14:1) | 2-Acyl-sn-glycero-3-phosphoglycerol (n-C14:1) + H2O → Glycerophosphoglycerol + H+ + tetradecenoate (n-C14:1) | cytosol | 3.1.1.5 | CSTERLE_RS03880 | -
Lysophospholipase L2 (2-acylglycerophosphoglycerol, n-C16:0) | 2-Acyl-sn-glycero-3-phosphoglycerol (n-C16:0) + H2O → Glycerophosphoglycerol + H+ + Hexadecanoate (n-C16:0) | cytosol | 3.1.1.5 | CSTERLE_RS03880 | -
Lysophospholipase L2 (2-acylglycerophosphoglycerol, n-C16:1) | 2-Acyl-sn-glycero-3-phosphoglycerol (n-C16:1) + H2O → Glycerophosphoglycerol + H+ + Hexadecenoate (n-C16:1) | cytosol | 3.1.1.5 | CSTERLE_RS03880 | -
Lysophospholipase L2 (2-acylglycerophosphoglycerol, n-C18:0) | 2-Acyl-sn-glycero-3-phosphoglycerol (n-C18:0) + H2O → Glycerophosphoglycerol + H+ + octadecanoate (n-C18:0) | cytosol | 3.1.1.5 | CSTERLE_RS03880 | -
Lysophospholipase L2 (2-acylglycerophosphoglycerol, n-C18:1) | 2-Acyl-sn-glycero-3-phosphoglycerol (n-C18:1) + H2O → Glycerophosphoglycerol + H+ + octadecenoate (n-C18:1) | cytosol | 3.1.1.5 | CSTERLE_RS03880 | -

Subsystem: Glycerophospholipid metabolism